Organism: Utricularia gibba
Source: MapMan bin assignment (PLAZA 5.0)

Hydroxyproline-rich glycoprotein activities (41):
unitig_0.g757, unitig_26.g10162, unitig_8.g4736, unitig_736.g22535, unitig_0.g1294, unitig_90.g27565, unitig_0.g2015, unitig_0.g450, unitig_62.g23268, unitig_52.g17034, unitig_52.g16870, unitig_85.g27323, unitig_85.g27322, unitig_61.g26406, unitig_0.g1212, unitig_8.g3719, unitig_37.g12422, unitig_578.g16353, unitig_699.g19749, unitig_8.g3724, unitig_899.g15321, unitig_0.g366, unitig_0.g309, unitig_52.g17319, unitig_22.g5266,
unitig_747.g21901, unitig_22.g5982, unitig_46.g18001, unitig_746.g26669, unitig_736.g22965, unitig_32.g11132, unitig_578.g16207, unitig_22.g5250, unitig_62.g23873, unitig_736.g22415, unitig_27.g25059, unitig_578.g16352, unitig_578.g16188, unitig_0.g1767, unitig_8.g2883, unitig_699.g19195

Expansin activities (18):
unitig_88.g27824, unitig_21.g20854, unitig_52.g17349, unitig_22.g6114, unitig_578.g16778, unitig_88.g27759, unitig_8.g3195, unitig_37.g12455, unitig_52.g17571, unitig_0.g2180, unitig_0.g1651, unitig_744.g24654, unitig_26.g9413, unitig_744.g24015, unitig_747.g21394, unitig_21.g21019, unitig_37.g11909, unitig_22.g6510

MapMan bin: Cell wall organisation > cell wall proteins
Identifier: 21.4
Parent bin: Cell wall organisation
Child terms with annotated genes: Cell wall organisation > cell wall proteins > hydroxyproline-rich glycoprotein activities (41); Cell wall organisation > cell wall proteins > expansin activities (18)
